Organism: Chimaeribacter coloradensis. Proteins placed by automatic annotation (unreviewed entries).

Sub-pathway: protein N(6)-(lipoyl)lysine from octanoyl-[acyl-carrier-protein]
Step 1 of 2: lipoyl(octanoyl) transferase (EC 2.3.1.181). Genes: lipB (CYR32_03940, A0A2N5EBJ7)
  octanoyl-[ACP] + L-lysyl-[protein] = N(6)-octanoyl-L-lysyl-[protein] + holo-[ACP] + H(+) [RHEA:17665]
Step 2 of 2: lipoyl synthase (EC 2.8.1.8). Genes: lipA (CYR32_03930, A0A2N5EB94)
  [[Fe-S] cluster scaffold protein carrying a second [4Fe-4S](2+) cluster] + N(6)-octanoyl-L-lysyl-[protein] + 2 oxidized [2Fe-2S]-[ferredoxin] + 2 S-adenosyl-L-methionine + 4 H(+) = [[Fe-S] cluster scaffold protein] + N(6)-[(R)-dihydrolipoyl]-L-lysyl-[protein] + 4 Fe(3+) + 2 hydrogen sulfide + 2 5'-deoxyadenosine + 2 L-methionine + 2 reduced [2Fe-2S]-[ferredoxin] [RHEA:16585]

Pathway: protein lipoylation via endogenous pathway (protein modification) in Chimaeribacter coloradensis.
